Predicted complex DAAM2-NFATC2IP
Organism: Homo sapiens
Complex Portal accession: CPX-17463

Components:
DAAM2 (Disheveled-associated activator of morphogenesis 2, UniProt Q86T65)
NFATC2IP (NFATC2-interacting protein, UniProt Q8NCF5)

hu.MAP: huMAP3_05279.1
Evidence: machine learning method evidence used in automatic assertion (ECO:0008004)